Organism: Solanum pennellii
Source: PlantRegMap (part 3 of 3)
Method: promoter scan with the factor's binding motif, no further support

Genes with the motif in their promoter, continued:
Sopen05g017370 Sopen00g012420 Sopen07g019600 Sopen02g031000 Sopen06g025170 Sopen01g038990 Sopen08g028010 Sopen11g019720 Sopen04g009380 Sopen12g027140 Sopen05g020070 Sopen01g042370 Sopen09g007180 Sopen10g001020 Sopen12g026790 Sopen07g001420 Sopen03g017440 Sopen11g003710 Sopen03g013990 Sopen06g035450 Sopen08g031160 Sopen01g043390 Sopen01g016590 Sopen08g023050 Sopen06g002550
Sopen05g009870 Sopen10g030360 Sopen08g002640 Sopen12g021150 Sopen11g018480 Sopen06g012420 Sopen02g015810 Sopen02g031670 Sopen12g002190 Sopen02g020190 Sopen12g009240 Sopen11g002020 Sopen02g008180 Sopen09g020080 Sopen00g012010 Sopen09g005190 Sopen02g037720 Sopen08g005640 Sopen02g021490 Sopen01g020780 Sopen06g023610 Sopen12g015590 Sopen11g018430 Sopen07g032030 Sopen10g026300
Sopen06g021090 Sopen09g007600 Sopen11g004810 Sopen05g029300 Sopen03g022450 Sopen12g009800 Sopen00g013130 Sopen01g054130 Sopen01g009460 Sopen08g006820 Sopen05g008470 Sopen05g013110 Sopen05g025470 Sopen03g030450 Sopen01g015240 Sopen05g009150 Sopen09g009200 Sopen01g019090 Sopen12g024100 Sopen04g024990 Sopen02g023930 Sopen07g014060 Sopen08g001710 Sopen12g017810 Sopen10g027300
Sopen02g032550 Sopen02g030210 Sopen04g011650 Sopen09g031210 Sopen07g024210 Sopen12g005960 Sopen01g035940 Sopen09g022660 Sopen09g024910 Sopen11g001520 Sopen06g001150 Sopen03g016240 Sopen11g004470 Sopen08g014450 Sopen07g008390 Sopen12g034640 Sopen02g007910 Sopen03g036630 Sopen03g013060 Sopen08g023160 Sopen01g051030 Sopen02g025760 Sopen12g032080 Sopen00g001040 Sopen03g020940
Sopen08g026310 Sopen09g006820 Sopen01g035900 Sopen02g030790 Sopen06g017050 Sopen03g002960 Sopen11g030390 Sopen10g021170 Sopen07g011320 Sopen05g022550 Sopen12g034570 Sopen09g026050 Sopen12g025230 Sopen12g030770 Sopen04g034080 Sopen07g016350 Sopen06g008860 Sopen12g018430 Sopen07g021230 Sopen07g027220 Sopen01g048360 Sopen09g004800 Sopen01g040450 Sopen02g003630 Sopen02g028630
Sopen09g034710 Sopen11g002430 Sopen02g010880 Sopen11g002890 Sopen07g012560 Sopen06g007860 Sopen06g026210 Sopen06g004400 Sopen05g030710 Sopen12g031930 Sopen10g001220 Sopen12g030070 Sopen12g024480 Sopen09g005110 Sopen01g024250 Sopen05g002560 Sopen03g004280 Sopen06g006190 Sopen10g018670 Sopen12g017230 Sopen02g012110 Sopen01g050890 Sopen12g028850 Sopen09g010860 Sopen07g033430
Sopen02g028490 Sopen12g009680 Sopen05g030340 Sopen09g007340 Sopen10g011860 Sopen06g002540 Sopen10g007400 Sopen05g033660 Sopen12g018500 Sopen06g010560 Sopen10g023020 Sopen04g010540 Sopen06g004410 Sopen04g002330 Sopen07g022070 Sopen01g029030 Sopen05g015720 Sopen02g018930 Sopen02g001570 Sopen01g029320 Sopen03g022390 Sopen09g006470 Sopen10g006440 Sopen07g023470 Sopen08g031410
Sopen10g030330 Sopen11g014770 Sopen00g010250 Sopen10g029630 Sopen10g008540 Sopen11g013120 Sopen01g031280 Sopen02g015610 Sopen12g011090 Sopen02g007550 Sopen03g008810 Sopen01g028790 Sopen03g017660 Sopen11g013280 Sopen10g001010 Sopen05g019730 Sopen12g006210 Sopen05g025060 Sopen01g040230 Sopen10g013890 Sopen07g002990 Sopen05g030410 Sopen03g033450 Sopen00g004360 Sopen05g028320
Sopen12g013030 Sopen04g026290 Sopen00g006800 Sopen12g004630 Sopen01g015480 Sopen00g001020 Sopen07g004740 Sopen03g039740 Sopen08g012910 Sopen00g002290 Sopen05g010840 Sopen08g025030 Sopen08g011660 Sopen10g007680 Sopen10g028550 Sopen11g020040 Sopen02g022500 Sopen02g039290 Sopen12g004170 Sopen07g034020 Sopen12g024510 Sopen07g028450 Sopen02g005870 Sopen09g033100 Sopen10g034960
Sopen03g013830 Sopen09g008260 Sopen09g010580 Sopen03g008240 Sopen02g009600 Sopen04g020030 Sopen03g020400 Sopen11g027950 Sopen11g006620 Sopen09g021150 Sopen06g004600 Sopen06g027530 Sopen00g002790 Sopen11g017670 Sopen10g001920 Sopen10g021260 Sopen06g012190 Sopen01g010380 Sopen05g021310 Sopen12g030220 Sopen06g026640 Sopen07g023650 Sopen05g034530 Sopen03g028290 Sopen03g036420
Sopen11g026260 Sopen00g003790 Sopen07g005760 Sopen01g004640 Sopen09g031000 Sopen09g006090 Sopen09g030970 Sopen09g025240 Sopen09g017300 Sopen11g021830 Sopen10g019710 Sopen10g012960 Sopen08g024860 Sopen05g005240 Sopen10g031120 Sopen11g007560 Sopen00g004700 Sopen07g003180 Sopen12g031710 Sopen05g012220 Sopen01g043420 Sopen01g002070 Sopen03g031880 Sopen02g012740 Sopen10g007480
Sopen08g010820 Sopen02g032310 Sopen05g003860 Sopen04g015760 Sopen04g036410 Sopen07g031600 Sopen01g019410 Sopen03g017320 Sopen04g027960 Sopen09g019050 Sopen09g022540 Sopen04g029350 Sopen08g005690 Sopen06g029560 Sopen01g051800 Sopen10g012460 Sopen11g011750 Sopen01g016510 Sopen11g016170 Sopen02g034880 Sopen03g035680 Sopen01g037400 Sopen02g009940 Sopen06g006320 Sopen06g018330
Sopen09g036260 Sopen07g006330 Sopen07g005540 Sopen08g005060 Sopen04g003210 Sopen02g037860 Sopen04g025770 Sopen03g009000 Sopen03g040390 Sopen05g022720 Sopen03g003430 Sopen10g008750 Sopen04g015680 Sopen09g013460 Sopen02g012300 Sopen12g033430 Sopen01g012920 Sopen07g030560 Sopen12g021970 Sopen12g012290 Sopen08g020990 Sopen03g034320 Sopen05g019710 Sopen07g024290 Sopen10g035820
Sopen01g043790 Sopen12g026830 Sopen03g031740 Sopen12g009280 Sopen02g036400 Sopen07g022220 Sopen06g018460 Sopen00g012960 Sopen06g009420 Sopen00g001920 Sopen10g026880 Sopen06g016640 Sopen06g023390 Sopen06g019770 Sopen01g007820 Sopen12g029960 Sopen12g019180 Sopen12g021050 Sopen12g033320 Sopen01g044940 Sopen07g033630 Sopen12g017020 Sopen08g017710 Sopen02g018890 Sopen07g016810
Sopen06g016840 Sopen04g003400 Sopen09g008090 Sopen06g027270 Sopen03g027810 Sopen09g003130 Sopen11g027130 Sopen01g040010 Sopen08g011540 Sopen04g031450 Sopen12g004760 Sopen10g007590 Sopen01g024410 Sopen08g004570 Sopen03g004030 Sopen06g002270 Sopen06g003830 Sopen11g021130 Sopen08g010170 Sopen07g017230 Sopen05g018530 Sopen00g010850 Sopen03g037440 Sopen09g004100 Sopen12g034910
Sopen12g019620 Sopen03g005150 Sopen09g031190 Sopen09g029690 Sopen00g007520 Sopen02g018010 Sopen12g033570 Sopen12g033800 Sopen07g025970 Sopen12g003460 Sopen03g027190 Sopen04g016580 Sopen01g051650 Sopen12g008250 Sopen06g002740 Sopen03g027050 Sopen09g020980 Sopen06g022310 Sopen11g010840 Sopen01g045770 Sopen09g030480 Sopen01g016490 Sopen11g004360 Sopen09g012980 Sopen01g011120
Sopen04g024370 Sopen04g014840 Sopen11g016810 Sopen10g026000 Sopen08g026020 Sopen06g001160 Sopen08g008630 Sopen03g029780 Sopen11g003460 Sopen05g034510 Sopen07g010780 Sopen02g007530 Sopen12g024450 Sopen01g004320 Sopen02g025630 Sopen07g010920 Sopen05g015000 Sopen07g012540 Sopen08g021950 Sopen05g011030 Sopen04g024080 Sopen12g013510 Sopen06g001480 Sopen04g007710 Sopen04g002100
Sopen12g033220 Sopen01g006650 Sopen11g007210 Sopen04g003740 Sopen04g002820 Sopen11g011520 Sopen12g034070 Sopen09g009240 Sopen11g028190 Sopen12g004880 Sopen02g039090 Sopen07g025210 Sopen11g024280 Sopen06g017410 Sopen07g034240 Sopen11g025310 Sopen04g026310 Sopen03g006700 Sopen00g005080 Sopen05g028000 Sopen09g023380 Sopen02g011140 Sopen07g016110 Sopen02g028430 Sopen10g006700
Sopen04g005100 Sopen06g002310 Sopen05g016270 Sopen01g010950 Sopen06g020510 Sopen04g030040 Sopen03g028480 Sopen06g013760 Sopen10g028850 Sopen06g018530 Sopen05g025760 Sopen10g023840 Sopen05g025890 Sopen03g041040 Sopen12g026980 Sopen06g016100 Sopen02g014400 Sopen03g004680 Sopen01g011910 Sopen01g010160 Sopen06g019440 Sopen00g002740 Sopen05g031240 Sopen01g030560 Sopen01g020230
Sopen03g009930 Sopen07g014450 Sopen08g016340 Sopen11g013300 Sopen07g015150 Sopen11g025590 Sopen03g025660 Sopen08g014520 Sopen00g002670 Sopen10g030060 Sopen07g012190 Sopen03g040120 Sopen02g012050 Sopen05g002340 Sopen06g011810 Sopen06g011350 Sopen08g024260 Sopen01g028380 Sopen10g006180 Sopen02g030200 Sopen01g048670 Sopen09g022400 Sopen04g030280 Sopen01g015630 Sopen10g007370
Sopen09g005740 Sopen08g022710 Sopen06g030900 Sopen03g032550 Sopen03g020650 Sopen11g028560 Sopen03g018710 Sopen01g050370 Sopen01g025500 Sopen01g053280 Sopen08g018010 Sopen03g024880 Sopen03g013760 Sopen07g014200 Sopen04g018560 Sopen01g053310 Sopen05g015130 Sopen01g026760 Sopen12g034380 Sopen03g028640 Sopen04g029850 Sopen01g050080 Sopen10g018720 Sopen04g004490 Sopen07g031840
Sopen02g024530 Sopen00g002190 Sopen05g021670 Sopen04g031370 Sopen05g018390 Sopen12g002460 Sopen01g054290 Sopen12g030110 Sopen08g030320 Sopen12g025330 Sopen11g008720 Sopen11g027190 Sopen01g047070 Sopen02g006210 Sopen12g033680 Sopen06g022500 Sopen05g017310 Sopen12g022190 Sopen01g036510 Sopen06g035130 Sopen01g018820 Sopen12g029840 Sopen08g029570 Sopen01g018050 Sopen01g033920
Sopen07g009550 Sopen10g023410 Sopen04g018610 Sopen01g010590 Sopen03g040700 Sopen09g034360 Sopen10g007840 Sopen00g009650 Sopen02g005320 Sopen12g032600 Sopen10g007500 Sopen07g005020 Sopen03g018630 Sopen07g004070 Sopen07g004990 Sopen09g017260 Sopen00g004810 Sopen11g001980 Sopen12g022650 Sopen03g008930 Sopen02g031890 Sopen01g028210 Sopen08g017310 Sopen12g015610 Sopen08g001340
Sopen01g041390 Sopen03g018440 Sopen07g006980 Sopen06g017270 Sopen06g004750 Sopen09g012960 Sopen12g020110 Sopen11g004020 Sopen12g012400 Sopen04g024320 Sopen09g011650 Sopen12g021380 Sopen07g034820 Sopen11g020200 Sopen12g009490 Sopen11g008250 Sopen03g018900 Sopen04g003600 Sopen05g009290 Sopen04g018240 Sopen09g034990 Sopen02g028140 Sopen00g007490 Sopen08g010520 Sopen06g013600
Sopen05g018270 Sopen06g010090 Sopen07g004220 Sopen10g010760 Sopen10g010400 Sopen09g003220 Sopen08g011720 Sopen01g029400 Sopen07g017200 Sopen01g037060 Sopen12g025000 Sopen01g035930 Sopen02g004570 Sopen12g033990 Sopen12g004930 Sopen04g016120 Sopen03g033480 Sopen11g003420 Sopen10g019970 Sopen01g022600 Sopen10g026980 Sopen01g051550 Sopen11g027040 Sopen03g028870 Sopen03g017230
Sopen01g034130 Sopen06g022220 Sopen02g025350 Sopen12g012780 Sopen12g018930 Sopen04g011950 Sopen04g017300 Sopen02g029940 Sopen10g019110 Sopen02g025240 Sopen04g029180 Sopen06g024560 Sopen09g033520 Sopen01g051430 Sopen11g003410 Sopen12g001760 Sopen10g011610 Sopen08g009550 Sopen09g011480 Sopen11g004480 Sopen11g024220 Sopen05g020210 Sopen00g007300 Sopen00g013150 Sopen09g013540
Sopen06g031330 Sopen02g036890 Sopen03g040590 Sopen01g020760 Sopen03g006570 Sopen01g011100 Sopen00g001820 Sopen02g037210 Sopen01g041540 Sopen03g031480 Sopen03g037560 Sopen12g030060 Sopen02g038990 Sopen00g007030 Sopen09g033290 Sopen00g008680 Sopen01g033960 Sopen02g021750 Sopen05g027050 Sopen05g004290 Sopen02g026480 Sopen06g022340 Sopen10g006950 Sopen08g005190 Sopen03g010940
Sopen04g035330 Sopen02g019870 Sopen07g029520 Sopen08g011530 Sopen00g007560 Sopen03g022210 Sopen00g005750 Sopen09g034530 Sopen05g004900 Sopen04g031760 Sopen10g031260 Sopen08g015100 Sopen12g018910 Sopen12g016440 Sopen03g017630 Sopen03g037330 Sopen06g014670 Sopen08g029220 Sopen12g019510 Sopen07g023000 Sopen12g013540 Sopen11g015040 Sopen10g030240 Sopen03g036910 Sopen10g004000
Sopen01g003810 Sopen08g021870 Sopen03g021820 Sopen03g031980 Sopen11g015970 Sopen11g014430 Sopen06g011300 Sopen09g017610 Sopen10g033310 Sopen01g035990 Sopen07g030480 Sopen00g007720 Sopen07g034010 Sopen01g037140 Sopen03g013190 Sopen03g015500 Sopen04g033650 Sopen01g003190 Sopen01g030390 Sopen02g012100 Sopen06g007290 Sopen10g014420 Sopen08g007150 Sopen04g002140 Sopen11g010040
Sopen10g004700 Sopen03g002990 Sopen01g013680 Sopen05g015410 Sopen11g020620 Sopen11g007230 Sopen01g028240 Sopen08g031180 Sopen01g053340 Sopen12g008160 Sopen04g023430 Sopen04g003750 Sopen09g005040 Sopen04g008800 Sopen07g031530 Sopen08g029290 Sopen06g015050 Sopen02g011510 Sopen08g031430 Sopen01g016530 Sopen05g033180 Sopen05g023270 Sopen09g024330 Sopen06g025680 Sopen12g010160
Sopen06g034500 Sopen04g036590 Sopen05g029200 Sopen00g005860 Sopen04g033020 Sopen03g017540 Sopen01g027570 Sopen01g015740 Sopen06g022600 Sopen07g025420 Sopen07g032840 Sopen10g004820 Sopen01g021940 Sopen06g013640 Sopen07g016060 Sopen04g021570 Sopen09g018100 Sopen03g018570 Sopen12g025140 Sopen05g009800 Sopen09g009070 Sopen09g025460 Sopen04g013070 Sopen07g009810 Sopen05g012080
Sopen08g015370 Sopen12g028770 Sopen06g016340 Sopen09g016540 Sopen05g010040 Sopen12g027310 Sopen09g032330 Sopen09g007640 Sopen05g028880 Sopen00g006740 Sopen11g011920 Sopen11g016760 Sopen06g005880 Sopen04g032980 Sopen07g003720 Sopen06g004480 Sopen01g026040 Sopen07g034080 Sopen02g039080 Sopen03g025270 Sopen02g029890 Sopen08g012290 Sopen11g025980 Sopen06g011210 Sopen08g030490
Sopen04g009250 Sopen03g016260 Sopen04g021910 Sopen06g015360 Sopen05g027650 Sopen06g013630 Sopen12g007990 Sopen03g027410 Sopen10g021660 Sopen09g009080 Sopen12g014210 Sopen01g001490 Sopen01g042040 Sopen04g024340 Sopen10g008650 Sopen06g018480 Sopen08g031390 Sopen01g017860 Sopen05g025200 Sopen06g008670 Sopen07g002210 Sopen12g021320 Sopen10g006310 Sopen05g001360 Sopen04g023550
Sopen02g025660 Sopen10g011490 Sopen02g011360 Sopen05g022800 Sopen06g027520 Sopen05g032430 Sopen09g028200 Sopen09g015740 Sopen00g013190 Sopen01g003410 Sopen10g020640 Sopen05g017140 Sopen03g013560 Sopen05g010300 Sopen01g040350 Sopen09g020370 Sopen02g010520 Sopen12g017490 Sopen08g001540 Sopen03g005920 Sopen01g050550 Sopen06g018900 Sopen04g031680 Sopen06g032270 Sopen01g019650
Sopen06g002390 Sopen09g033880 Sopen01g034610 Sopen02g031460 Sopen06g016700 Sopen09g013550 Sopen12g005460 Sopen00g005100 Sopen04g036610 Sopen11g029500 Sopen05g007410 Sopen12g029180 Sopen05g017120 Sopen05g012270 Sopen04g022010 Sopen09g005000 Sopen03g026440 Sopen01g020900 Sopen02g038660 Sopen06g023640 Sopen01g027560 Sopen05g018580 Sopen11g021450 Sopen06g030450 Sopen10g022100
Sopen04g025310 Sopen09g034470 Sopen10g033730 Sopen12g016790 Sopen03g022750 Sopen09g036270 Sopen01g042540 Sopen04g023110 Sopen02g022860 Sopen06g025720 Sopen04g008460 Sopen02g010820 Sopen00g005230 Sopen01g012160 Sopen01g020090 Sopen06g015740 Sopen12g019600 Sopen04g035170 Sopen00g009940 Sopen06g016410 Sopen11g015030 Sopen02g035130 Sopen06g008560 Sopen10g013120 Sopen07g022030
Sopen11g025550 Sopen01g040200 Sopen01g034650 Sopen12g024410 Sopen03g036730 Sopen05g013840 Sopen05g022970 Sopen11g018370 Sopen02g034820 Sopen07g002340 Sopen09g026250 Sopen04g002790 Sopen06g014690 Sopen08g011240 Sopen05g034030 Sopen01g035740 Sopen10g017180 Sopen01g004590 Sopen10g028390 Sopen05g004180 Sopen08g031420 Sopen04g034430 Sopen08g015170 Sopen08g003670 Sopen08g012000
Sopen03g014290 Sopen07g023920 Sopen07g010740 Sopen04g008410 Sopen10g010610 Sopen11g015250 Sopen04g027750 Sopen06g035640 Sopen04g005030 Sopen07g009460 Sopen02g021130 Sopen09g019790 Sopen03g010390 Sopen10g029170 Sopen06g009650 Sopen01g034190 Sopen01g037550 Sopen07g003200 Sopen12g009140 Sopen10g018690 Sopen07g030020 Sopen12g014330 Sopen08g022170 Sopen03g008380 Sopen09g032660
Sopen03g029140 Sopen11g025810 Sopen06g001180 Sopen12g026410 Sopen03g005160 Sopen10g024810 Sopen10g004720 Sopen00g004080 Sopen06g023250 Sopen12g003410 Sopen03g016710 Sopen01g036030 Sopen11g029180 Sopen05g007920 Sopen11g023130 Sopen12g005540 Sopen02g024410 Sopen04g017670 Sopen06g027760 Sopen01g047200 Sopen00g008780 Sopen11g020130 Sopen08g010700 Sopen08g018710 Sopen11g002720
Sopen09g005350 Sopen03g027900 Sopen00g008510 Sopen09g034010 Sopen11g024120 Sopen06g008340 Sopen04g007570 Sopen05g025290 Sopen01g022370 Sopen01g053590 Sopen12g032480 Sopen08g013080 Sopen08g025890 Sopen09g004640 Sopen09g026850 Sopen12g002540 Sopen03g019890 Sopen02g038400 Sopen09g027000 Sopen12g015820 Sopen01g035520 Sopen01g037220 Sopen06g013850 Sopen10g028970 Sopen06g011360
Sopen01g002420 Sopen07g027570 Sopen11g020780 Sopen09g033670 Sopen01g043950 Sopen03g018800 Sopen08g012790 Sopen04g019350 Sopen05g016390 Sopen10g023880 Sopen04g001310 Sopen07g008040 Sopen09g003800 Sopen10g028100 Sopen07g024920 Sopen07g027190 Sopen02g032560 Sopen09g028290 Sopen07g012020 Sopen04g035030 Sopen09g012440 Sopen03g009860 Sopen06g002030 Sopen01g034420 Sopen06g032410
Sopen03g038630 Sopen07g007700 Sopen01g054350 Sopen11g019340 Sopen11g027790 Sopen00g007750 Sopen09g025400 Sopen03g040950 Sopen00g010970 Sopen01g026620 Sopen03g019790 Sopen12g020000 Sopen01g042020 Sopen09g018350 Sopen02g034910 Sopen07g005010 Sopen03g022030 Sopen01g029040 Sopen12g018110 Sopen06g014720 Sopen10g014180 Sopen10g035280 Sopen01g003050 Sopen06g028180 Sopen06g019800
Sopen01g014260 Sopen07g016070 Sopen01g051210 Sopen12g024130 Sopen11g002320 Sopen01g051880 Sopen11g004330 Sopen05g011880 Sopen08g018370 Sopen03g035780 Sopen10g029100 Sopen01g001010 Sopen09g020880 Sopen01g031870 Sopen04g007340 Sopen12g007400 Sopen07g033090 Sopen02g018790 Sopen01g015500 Sopen00g004620 Sopen02g015650 Sopen04g019680 Sopen02g034040 Sopen10g007790 Sopen03g001350
Sopen05g033580 Sopen04g005760 Sopen02g007220 Sopen10g032690 Sopen04g023210 Sopen10g027840 Sopen04g012630 Sopen07g023780 Sopen09g022320 Sopen09g028380 Sopen04g005640 Sopen08g002620 Sopen02g013570 Sopen12g010190 Sopen04g003560 Sopen12g031850 Sopen03g006320 Sopen01g011270 Sopen07g004500 Sopen08g018780 Sopen08g023570 Sopen05g026290 Sopen11g004460 Sopen07g011780 Sopen12g008470
Sopen07g032710 Sopen10g032250 Sopen11g025880 Sopen12g026260 Sopen03g003320 Sopen00g002330 Sopen06g034680 Sopen07g034790 Sopen04g012770 Sopen11g022700 Sopen05g012020 Sopen02g036090 Sopen12g011370 Sopen09g028690 Sopen06g022130 Sopen09g015700 Sopen10g008640 Sopen10g014740 Sopen05g026230 Sopen00g007930 Sopen02g021050 Sopen00g006280 Sopen07g010390 Sopen04g021100 Sopen08g017290
Sopen00g005630 Sopen04g008580 Sopen10g011780 Sopen04g032170 Sopen03g037400 Sopen01g032190 Sopen02g036260 Sopen09g024780 Sopen06g034540 Sopen02g012970 Sopen07g010690 Sopen03g017620 Sopen11g022790 Sopen06g006130 Sopen00g003830 Sopen12g005830 Sopen08g001650 Sopen02g001420 Sopen09g025250 Sopen10g023690 Sopen12g028430 Sopen06g025250 Sopen03g016640 Sopen00g006880 Sopen12g018050
Sopen05g033480 Sopen03g013170 Sopen01g007360 Sopen12g011680 Sopen10g031980 Sopen08g019650 Sopen11g004610 Sopen08g029470 Sopen02g002560 Sopen11g022350 Sopen12g029000 Sopen01g016340 Sopen01g024450 Sopen12g003750 Sopen05g027150 Sopen07g009360 Sopen02g024720 Sopen07g006100 Sopen04g032270 Sopen08g005550 Sopen06g025590 Sopen05g031000 Sopen06g022400 Sopen06g018490 Sopen01g040280
Sopen10g032950 Sopen07g015010 Sopen01g021990 Sopen06g025100 Sopen04g014200 Sopen09g036180 Sopen06g035970 Sopen07g015920 Sopen10g018520 Sopen02g020670 Sopen09g001490 Sopen09g005240 Sopen07g017210 Sopen03g033990 Sopen04g033820 Sopen04g029680 Sopen04g005270 Sopen12g021310 Sopen01g050910 Sopen03g037580 Sopen12g010520 Sopen06g005850 Sopen01g004100 Sopen00g007440 Sopen12g002420
Sopen09g018420 Sopen02g030070 Sopen01g039160 Sopen05g010120 Sopen05g024360 Sopen04g011140 Sopen02g016930 Sopen10g019400 Sopen09g023550 Sopen02g039050 Sopen01g048660 Sopen12g020990 Sopen03g026780 Sopen02g007790 Sopen12g010300 Sopen08g010270 Sopen06g010260 Sopen04g013820 Sopen01g030590 Sopen07g031590 Sopen02g026120 Sopen02g005480 Sopen12g005160 Sopen08g028770 Sopen11g009980
Sopen01g008920 Sopen05g027710 Sopen11g010180 Sopen00g009290 Sopen11g004350 Sopen03g036920 Sopen03g037280 Sopen03g033590 Sopen11g006270 Sopen05g002040 Sopen09g036210 Sopen05g028810 Sopen03g041200 Sopen04g033580 Sopen12g017770 Sopen05g013850 Sopen05g027510 Sopen08g022100 Sopen03g038930 Sopen11g013230 Sopen01g030620 Sopen01g039520 Sopen09g015510 Sopen12g015220 Sopen00g003000
Sopen05g003530 Sopen05g033280 Sopen01g035360 Sopen05g001760 Sopen02g010950 Sopen07g006120 Sopen10g029320 Sopen11g020890 Sopen11g011880 Sopen03g010230 Sopen01g042390 Sopen08g014720 Sopen11g015990 Sopen11g009270 Sopen11g004850 Sopen10g034970 Sopen00g005110 Sopen12g003530 Sopen09g006480 Sopen12g018400 Sopen08g019040 Sopen03g041140 Sopen04g030210 Sopen01g033930 Sopen06g033050
Sopen10g036150 Sopen02g015760 Sopen02g031200 Sopen07g033520 Sopen12g025490 Sopen04g015670 Sopen04g023350 Sopen08g031270 Sopen00g006320 Sopen06g007300 Sopen04g029080 Sopen07g028150 Sopen12g011080 Sopen04g018370 Sopen10g012710 Sopen01g030440 Sopen03g041000 Sopen04g036180 Sopen11g003240 Sopen04g031660 Sopen12g032180 Sopen03g005040 Sopen05g005110 Sopen00g007830 Sopen06g001240
Sopen06g007380 Sopen04g010560 Sopen10g013870 Sopen09g007980 Sopen03g016870 Sopen11g021930 Sopen01g047510 Sopen01g028810 Sopen01g039260 Sopen01g012380 Sopen01g016050 Sopen05g002920 Sopen11g016410 Sopen10g012150 Sopen05g003260 Sopen08g014930 Sopen03g036040 Sopen10g029720 Sopen10g034360 Sopen02g016420 Sopen06g027800 Sopen10g012660 Sopen12g012610 Sopen02g021760 Sopen12g034140
Sopen09g029610 Sopen10g021070 Sopen06g001390 Sopen08g001230 Sopen01g045560 Sopen09g005100 Sopen03g008460 Sopen07g019810 Sopen01g012340 Sopen03g025160 Sopen02g033040 Sopen08g025810 Sopen10g014270 Sopen08g020070 Sopen03g026810 Sopen05g033570 Sopen04g032040 Sopen08g001010 Sopen09g022640 Sopen04g021110 Sopen01g028000 Sopen02g016430 Sopen04g002210 Sopen02g012420 Sopen01g016140
Sopen02g012460 Sopen03g028120 Sopen10g029290 Sopen01g031630 Sopen06g018180 Sopen12g013940 Sopen05g014270 Sopen10g002260 Sopen02g027020 Sopen01g053850 Sopen12g026430 Sopen05g021840 Sopen06g014060 Sopen12g019420 Sopen01g012440 Sopen07g028590 Sopen10g003490 Sopen01g041150 Sopen05g024970 Sopen01g028720 Sopen08g017990 Sopen00g002910 Sopen02g030180 Sopen01g042250 Sopen03g038490
Sopen07g005400 Sopen02g022640 Sopen09g006080 Sopen01g014030 Sopen01g029270 Sopen05g032240 Sopen06g017120 Sopen01g024890 Sopen11g012380 Sopen06g002330 Sopen09g019980 Sopen00g004050 Sopen01g011340 Sopen08g006350 Sopen12g021600 Sopen07g004910 Sopen02g032170 Sopen03g021300 Sopen10g007300 Sopen08g017790 Sopen07g033290 Sopen10g025140 Sopen00g001300 Sopen08g009700 Sopen01g047450
Sopen01g020250 Sopen11g017230 Sopen03g021270 Sopen10g005680 Sopen03g026280 Sopen01g031610 Sopen04g014820 Sopen10g034480 Sopen11g001910 Sopen01g014050 Sopen07g019760 Sopen03g027130 Sopen09g009250 Sopen10g029230 Sopen07g016610 Sopen09g034770 Sopen12g028420 Sopen08g018430 Sopen04g007640 Sopen02g031660 Sopen03g007310 Sopen01g025770 Sopen01g015510 Sopen06g035510 Sopen09g004360
Sopen06g034890 Sopen05g021430 Sopen01g044220 Sopen01g052320 Sopen03g016370 Sopen01g037420 Sopen10g012040 Sopen04g002520 Sopen12g006820 Sopen11g001140 Sopen01g020460 Sopen09g025190 Sopen01g052070 Sopen05g030330 Sopen01g027090 Sopen06g030050 Sopen07g018600 Sopen06g005010 Sopen08g031380 Sopen11g012800 Sopen01g038770 Sopen03g007530 Sopen10g027000 Sopen03g013370 Sopen06g015470
Sopen05g014540 Sopen04g003290 Sopen05g033800 Sopen10g025400 Sopen04g028740 Sopen04g030840 Sopen10g003080 Sopen07g004150 Sopen07g034550 Sopen12g032570 Sopen06g017950 Sopen12g006940 Sopen02g027540 Sopen07g009450 Sopen03g022290 Sopen10g034240 Sopen02g025740 Sopen10g027280 Sopen07g010840 Sopen01g041440 Sopen06g009870 Sopen12g005270 Sopen09g008830 Sopen02g027800 Sopen10g007180
Sopen08g002540 Sopen00g004130 Sopen07g007130 Sopen01g051700 Sopen04g025100 Sopen03g014540 Sopen10g024980 Sopen11g026310 Sopen07g017610 Sopen03g015260 Sopen06g034300 Sopen08g002410 Sopen03g023210 Sopen09g005340 Sopen06g011310 Sopen07g034430 Sopen03g002340 Sopen02g002580 Sopen01g043310 Sopen10g028540 Sopen05g005510 Sopen04g012200 Sopen06g033060 Sopen12g033260 Sopen03g041100
Sopen11g022180 Sopen08g030290 Sopen11g006840 Sopen01g053630 Sopen07g032900 Sopen03g027610 Sopen04g025120 Sopen01g035210 Sopen06g023030 Sopen01g043200 Sopen08g011460 Sopen02g004950 Sopen01g043410 Sopen08g026780 Sopen01g015410 Sopen08g017160 Sopen06g032400 Sopen04g016510 Sopen05g024730 Sopen05g022940 Sopen07g013880 Sopen06g025230 Sopen04g020640 Sopen07g007330 Sopen11g002990
Sopen12g008060 Sopen02g013020 Sopen04g012980 Sopen11g010380 Sopen01g030330 Sopen04g028830 Sopen03g023330 Sopen04g029200 Sopen04g029320 Sopen00g004690 Sopen05g017980 Sopen08g029430 Sopen05g022150 Sopen06g012940 Sopen09g015100 Sopen03g026580 Sopen06g016470 Sopen01g049630 Sopen12g002950 Sopen05g011010 Sopen09g007250 Sopen03g018460 Sopen10g018850 Sopen06g022510 Sopen02g013400
Sopen07g034740 Sopen05g032490 Sopen06g018780 Sopen08g001860 Sopen07g009440 Sopen02g020110 Sopen04g030150 Sopen06g032420 Sopen01g039030 Sopen12g024600 Sopen02g032470 Sopen04g018950 Sopen11g005610 Sopen03g036700 Sopen04g032910 Sopen11g004680 Sopen09g023490 Sopen06g015920 Sopen10g031280 Sopen00g010420 Sopen01g035150 Sopen12g005770 Sopen01g039740 Sopen00g013830 Sopen12g033650
Sopen01g005500 Sopen12g005920 Sopen01g046480 Sopen07g032230 Sopen02g023970 Sopen01g037600 Sopen01g046990 Sopen01g025360 Sopen12g034960 Sopen03g031390 Sopen03g005090 Sopen09g007080 Sopen02g034490 Sopen01g010930 Sopen11g010060 Sopen09g034970 Sopen10g003710 Sopen08g014440 Sopen05g018290 Sopen03g015470 Sopen00g006490 Sopen03g028460 Sopen08g001330 Sopen07g031860 Sopen12g024260
Sopen12g025130 Sopen10g018010 Sopen11g012660 Sopen01g013230 Sopen03g037740 Sopen03g004570 Sopen01g009360 Sopen06g003530 Sopen04g003800 Sopen10g021330 Sopen12g018470 Sopen02g010190 Sopen11g003960 Sopen04g001780 Sopen06g008980 Sopen10g017740 Sopen10g019190 Sopen01g045760 Sopen06g011780 Sopen09g008200 Sopen06g035600 Sopen05g032520 Sopen11g025170 Sopen07g009720 Sopen11g028420
Sopen09g015580 Sopen09g031640 Sopen05g006150 Sopen12g026250 Sopen04g017040 Sopen02g027230 Sopen02g005240 Sopen07g025330 Sopen03g040480 Sopen01g010210 Sopen12g018420 Sopen01g021210 Sopen07g003340 Sopen05g017710 Sopen03g007820 Sopen06g019450 Sopen12g010970 Sopen09g033130 Sopen09g033330 Sopen07g009390 Sopen08g021350 Sopen02g017280 Sopen07g033210 Sopen08g007960 Sopen01g049330
Sopen04g020230 Sopen12g011320 Sopen04g032240 Sopen04g009020 Sopen11g025010 Sopen02g033400 Sopen02g026810 Sopen12g016680 Sopen02g001390 Sopen02g003410 Sopen03g002540 Sopen12g020030 Sopen10g027570 Sopen07g020800 Sopen10g028330 Sopen07g014600 Sopen06g013210 Sopen05g023250 Sopen08g019230 Sopen12g013630 Sopen01g040360 Sopen05g003150 Sopen12g026680 Sopen08g022110 Sopen08g018740
Sopen11g025840 Sopen03g017380 Sopen02g016400 Sopen06g024670 Sopen01g049580 Sopen06g024090 Sopen01g005410 Sopen09g024030 Sopen11g027240 Sopen01g008740 Sopen08g006080 Sopen00g012880 Sopen04g005570 Sopen03g010400 Sopen01g002680 Sopen04g035630 Sopen04g029100 Sopen01g012900 Sopen09g009480 Sopen04g008670 Sopen11g003540 Sopen09g013430 Sopen07g008450 Sopen06g022810 Sopen03g014220
Sopen08g016270 Sopen03g013400 Sopen09g020680 Sopen00g006070 Sopen00g007920 Sopen04g004710 Sopen09g030200 Sopen05g015180 Sopen01g035840 Sopen10g033220 Sopen08g005890 Sopen00g006480 Sopen03g038310 Sopen03g009130 Sopen10g030780 Sopen07g009210 Sopen09g013000 Sopen03g010290 Sopen10g012900 Sopen01g015440 Sopen07g026410 Sopen03g038400 Sopen01g012540 Sopen02g014510 Sopen05g025030
Sopen05g020910 Sopen01g019660 Sopen09g029620 Sopen10g006820 Sopen06g009490 Sopen09g029940 Sopen11g001410 Sopen02g028390 Sopen12g004460 Sopen12g023020 Sopen01g026120 Sopen02g011560 Sopen11g011380 Sopen09g023510 Sopen05g033090 Sopen01g035450 Sopen09g015760 Sopen08g018850 Sopen05g012350 Sopen02g032220 Sopen09g030620 Sopen01g014700 Sopen07g018940 Sopen09g024470 Sopen05g006160
Sopen09g031960 Sopen05g022950 Sopen03g004820 Sopen10g002190 Sopen05g004280 Sopen06g007640 Sopen01g017190 Sopen07g002270 Sopen08g005730 Sopen03g020150 Sopen07g023310 Sopen02g025470 Sopen04g007150 Sopen05g006030 Sopen04g014110 Sopen04g025390 Sopen04g003390 Sopen08g018260 Sopen02g032700 Sopen09g011510 Sopen02g035680 Sopen04g002530 Sopen03g005340 Sopen02g003480 Sopen06g034230
Sopen01g021900 Sopen02g022390 Sopen04g022940 Sopen01g041350 Sopen07g032020 Sopen06g009260 Sopen01g033330 Sopen08g014140 Sopen03g009770 Sopen03g012800 Sopen01g027020 Sopen10g031310 Sopen01g034280 Sopen02g032580 Sopen10g026630 Sopen02g028800 Sopen12g017480 Sopen10g032310 Sopen10g012290 Sopen00g002550 Sopen11g019090 Sopen03g038620 Sopen08g012140 Sopen04g002130 Sopen03g021700
Sopen12g018040 Sopen04g013300 Sopen04g030480 Sopen01g025620 Sopen03g028220 Sopen10g002870 Sopen10g007360 Sopen06g010110 Sopen11g010400 Sopen05g030190 Sopen05g010980 Sopen00g002710 Sopen06g004420 Sopen10g029740 Sopen06g020450 Sopen11g002610 Sopen01g018350 Sopen06g026600 Sopen09g010920 Sopen11g011690 Sopen05g015440 Sopen01g022270 Sopen03g007520 Sopen08g017480 Sopen01g012610
Sopen07g006800 Sopen03g003160 Sopen09g012010 Sopen10g027460 Sopen08g018060 Sopen05g016110 Sopen01g022250 Sopen10g027540 Sopen07g029470 Sopen01g035260 Sopen04g031900 Sopen12g028290 Sopen01g006220 Sopen04g026280 Sopen03g023370 Sopen10g012990 Sopen07g030410 Sopen03g011230 Sopen02g023740 Sopen03g038200 Sopen09g020840 Sopen12g019750 Sopen11g017090 Sopen00g006430 Sopen00g008100
Sopen09g032520 Sopen07g019450 Sopen05g014980 Sopen09g007870 Sopen05g025680 Sopen11g023220 Sopen04g029610 Sopen03g024560 Sopen10g004250 Sopen08g005380 Sopen06g031570 Sopen07g019700 Sopen04g033530 Sopen01g025870 Sopen06g003650 Sopen12g014470 Sopen09g010520 Sopen10g025770 Sopen12g012040 Sopen10g026640 Sopen00g006460 Sopen09g036240 Sopen05g014350 Sopen01g008950 Sopen11g019370
Sopen01g029260 Sopen07g022880 Sopen00g002270 Sopen07g027500 Sopen01g036380 Sopen04g036450 Sopen02g007900 Sopen12g031580 Sopen03g015720 Sopen12g012210 Sopen09g035790 Sopen10g021430 Sopen06g009280 Sopen05g002740 Sopen07g007110 Sopen04g004260 Sopen03g033500 Sopen01g034120 Sopen05g008330 Sopen04g013020 Sopen04g026520 Sopen00g001120 Sopen01g001960 Sopen01g031100 Sopen01g030410
Sopen07g024700 Sopen05g030850 Sopen02g025320 Sopen05g013370 Sopen01g037850 Sopen04g026920 Sopen01g020020 Sopen11g002920 Sopen11g029580 Sopen01g040890 Sopen04g035770 Sopen08g022970 Sopen01g007880 Sopen02g014720 Sopen12g007590 Sopen03g007800 Sopen09g021000 Sopen10g035700 Sopen10g009020 Sopen03g041470 Sopen05g026960 Sopen03g027590 Sopen10g021810 Sopen01g014330 Sopen03g028780
Sopen01g002220 Sopen01g048500 Sopen08g018460 Sopen04g023130 Sopen10g019370 Sopen02g001480 Sopen04g018490 Sopen03g007450 Sopen10g032440 Sopen01g045390 Sopen03g022700 Sopen01g053990 Sopen03g033770 Sopen09g030440 Sopen03g003740 Sopen11g003250 Sopen05g021790 Sopen09g027040

Regulon: Sopen02g025760 targets
